7,8-dihydroneopterin triphosphate biosynthesis in Poecilia latipinna

Class: Cofactor biosynthesis. Proteins placed by automatic annotation (unreviewed entries).

Sub-pathway: 7,8-dihydroneopterin triphosphate from GTP
Step 1 of 1: GTP cyclohydrolase I (EC 3.5.4.16). Genes: ENSPLAG00000001507.1 (A0A3B3TJ19), ENSPLAG00000009218.1 (A0A3B3U2S1)
  GTP + H2O = 7,8-dihydroneopterin 3'-triphosphate + formate + H(+) [RHEA:17473]
